One subsystem of Gut microbiome atlas model msp_1667, a genome-scale metabolic model of unclassified Christensenellaceae-Catabacteriaceae (metagenomic species pangenome msp_1667): 3 reactions.
The model file names no subsystems; reactions are grouped by the subsystem or pathway that their identifiers have in BiGG, VMH, KEGG or MetaCyc, so a group may be only a fragment of its pathway.

1. D-threo-2,4-diaminopentanoate:NADP+ oxidoreductase(phosphorylating), EC 1.2.1.12, 1.4.1.12
   H2O + NADP + 2,4-Diaminopentanoate <-> NADPH + NH3 + H+ + 2-Amino-4-oxopentanoate  (cytosol)

2. D-Ornithine:2-oxoglutarate aminotransferase, EC 2.6.1.21
   D-Ornithine + 2-Oxo acid <-> H+ + 2-Oxo-5-aminovalerate + D-Amino acid  (cytosol)

3. D-Arginine:2-oxoglutarate aminotransferase, EC 2.6.1.21
   D-Arginine + 2-Oxo acid <-> H+ + 2-Oxo-5-guanidinopentanoate + D-Amino acid  (cytosol)

Subsystem: D-Arginine and D-ornithine metabolism